One subsystem of EMBL GEMs Lactobacillus silagei JCM 19001 IWT126, a genome-scale metabolic model of Lactobacillus silagei JCM 19001 IWT126: 9 reactions and 7 genes.
The model file names no subsystems; reactions are grouped by the subsystem or pathway that their identifiers have in BiGG, VMH, KEGG or MetaCyc, so a group may be only a fragment of its pathway.

1. Arabinose reductase, EC 1.1.1.2, 1.1.1.21
   L-Arabinose + H+ + NADPH <-> NADP+ + L Arabinitol  (cytosol)
   Genes: WP_089137200.1

2. Glyoxalate carboligase, EC 4.1.1.47
   2 Glyoxylate + H+ -> CO2 + 2 Hydroxy 3 oxopropanoate  (cytosol)
   Genes: WP_089136891.1

3. 2 hydroxy 3 oxopropionate reductase  NAD, EC 1.1.1, 1.1.1.60
   (R)-Glycerate + NAD+ <-> H+ + NADH + 2 Hydroxy 3 oxopropanoate  (cytosol)
   Genes: WP_089136018.1

4. Gluconokinase, EC 2.7.1.12
   ATP + D Gluconate -> 6-Phospho-D-gluconate + ADP + H+  (cytosol)
   Genes: WP_089137208.1

5. Methyl cis aconitase
   2-Methylcitrate <-> Methylisocitrate  (cytosol)

6. Maltodextrin glucosidase  dextrin
   2 H2O + Dextrin -> 2 D-Glucose  (cytosol)
   Genes: WP_089137265.1

7. B phosphoglucomutase, EC 5.4.2.6
   Beta D glucose 6 phosphate <-> Beta D Glucose 1 phosphate  (cytosol)
   Genes: WP_089136734.1

8. Salicin 6 phosphate glucohydrolase, EC 3.2.1.86
   H2O + Salicin 6-phosphate -> D-Glucose 6-phosphate + 2 Hydroxymethyl phenol  (cytosol)
   Genes: WP_089137285.1

9. D sorbitol dehydrogenase, EC 1.1.99.21
   FAD + D-Sorbitol <-> FADH2 + L Sorbose  (cytosol)

Genes: WP_089137200.1, WP_089136891.1, WP_089137208.1, WP_089136018.1, WP_089137265.1, WP_089136734.1, WP_089137285.1

Subsystem: Carbohydrates and related molecules